Organism: Oryza sativa ssp. japonica
Source: MapMan bin assignment (PLAZA 5.0)

Genes assigned to this bin (1):
- LOC4352674 (kinesin-like protein KIN-12F)

MapMan bin: Cell cycle organisation > cytokinesis > phragmoplast microtubule organization > phragmoplast integrity regulator (Kinesin-12)
Identifier: 13.4.3.7
Parent bin: Cell cycle organisation > cytokinesis > phragmoplast microtubule organization
